5-phospho-alpha-D-ribose 1-diphosphate biosynthesis in Adhaeretor mobilis

Class: Metabolic intermediate biosynthesis. Proteins placed by automatic annotation (unreviewed entries).

Sub-pathway: 5-phospho-alpha-D-ribose 1-diphosphate from D-ribose 5-phosphate (route I)
Step 1 of 1: ribose-phosphate diphosphokinase (EC 2.7.6.1). Genes: prs (HG15A2_12490, A0A517MSY2)
  D-ribose 5-phosphate + ATP = 5-phospho-alpha-D-ribose 1-diphosphate + AMP + H(+) [RHEA:15609]
